MapMan bin: RNA processing > organelle machinery > RNA modification > C-to-U RNA editing > PPR-type RNA editing factor activities > RNA editing factor (AHG11)
Species: Chenopodium quinoa
Database: MapMan bin assignment (PLAZA 5.0)
Identifier: 16.11.3.3.4.19
Parent bin: RNA processing > organelle machinery > RNA modification > C-to-U RNA editing > PPR-type RNA editing factor activities

Genes assigned to this bin (1):
- AUR62023418
